EMBL GEMs Luminiphilus syltensis NOR5 1B: Amino Acid Metabolism
Organism: Luminiphilus syltensis NOR5 1B
3 reactions and 4 genes.
The model file names no subsystems; reactions are grouped by the subsystem or pathway that their identifiers have in BiGG, VMH, KEGG or MetaCyc, so a group may be only a fragment of its pathway.

reaction | equation | compartment | EC | gene rule | PMID
ALAD_L: L-alanine dehydrogenase | L-Alanine + H2O + NAD+ -> H+ + NADH + Ammonium + Pyruvate | cytosol | 1.4.1.1 | WP_040482149.1 | -
ORNTAC: Ornithine transacetylase | N2-Acetyl-L-ornithine + L-Glutamate <-> N-Acetyl-L-glutamate + Ornithine | cytosol | 2.3.1.35 | WP_009020942.1 or WP_009021061.1 | -
STPT1: Phosphoserine:homoserine phosphotransferase | L-Homoserine + O-Phospho-L-serine -> O-Phospho-L-homoserine + L-Serine | cytosol | - | WP_009021648.1 | -